Organism: Hordeum vulgare subsp. vulgare
Source: BarleyCyc enzyme list, placed on PMN pathways by enzyme name (computationally predicted pathway/genome database)

Steps:
1. D-glucopyranose 6-phosphate => 1D-myo-inositol 3-monophosphate (EC 5.5.1.4)
   enzyme: inositol-3-phosphate synthase, encoded by HORVU.MOREX.r3.4HG0400410
2. 1D-myo-inositol 3-monophosphate + H2O => myo-inositol + phosphate (EC 3.1.3.25)
   no enzyme is linked to this step in the database

Genes (1): HORVU.MOREX.r3.4HG0400410

The pathway described above is: myo-inositol biosynthesis

Identifier: PWY-2301
Pathway class: Cyclitol Biosynthesis
Evidence in the reference record: computational

Summary (from the reference record of this pathway):
Inositol is the generic name for 1,2,3,4,5,6-cyclohexanehexol. Epimerization of the six hydroxyl groups results in nine stereoisomers. myo-Inositol is the physiologically most common tereoisomer and is abundantly (but not universally) distributed throughout much of the biological system. myo-Inositol is an essential polyol in eukaryotes, where its phospholipid derivative phosphatidylinositol (PI) is an important constituent of phospholipid membranes. PI is also cleaved by phospholipase C to generate inositol phosphate (IP) and diacyglycerol, both of which are central cell signalling molecules. In prokaryotes inositol is not as widely spread as in eukaryotes. While it is commonly found in archaebacteria, where its derivatives serve an important role in osmotic protection at high temperatures [PMID 12220406], it is absent (or present in very low amounts) from most eubacteria, with the exception of the Actinomycetales group, which includes the streptomycetes, corynebacteria and mycobacteria. In these organisms a phosphorylated inositol is an intermediate in the synthesis of a major thiol called mycothiol [PMID 11544359]. Mycothiol is important in maintaining the redox balance in the cell, in protection from oxidative stress, and in cysteine storage. In addition, the corynebacteria and mycobacteria produce several cell wall lipoglycans from PI. In these compounds the lipid moieties which are attached to the PI act as anchors in the cell envelope. PI-containing molecules have been shown to be essential for growth of the fast-growing species Mycobacterium smegmatis, as mutants lacking PI synthase are not viable [PMID 10889206]. In most other eubacteria inositol compounds (small soluble molecules or lipids) are undetected or represent very minor components. Earlier work found that various strains of Escherichia coli, Salmonella enterica enterica serovar Typhimurium and Pseudomonas sp. did not contain any PI [PMID 4552305, 844323]. Later work discovered readily measurable amounts of PI and PI synthase in Pseudomonas syringae, Pantoea agglomerans, and Ice+ strains of Escherichia coli (these are strains that promote ice-nucleation) [PMID 1848220]. However, phosphatidylinositol in these Escherichia coli strains represents less than 0.01% of total phospholipid in the cells [PMID 1848220]. In all myo-inositol-producing organisms studied to date myo-inositol is produced via dephosphorylation of L-myo-inositol 1-phosphate, which is generated from glucose 6-phosphate in a rate-limiting step by L-myo-inositol 1-phosphate synthase (MIPS).
